(R)-pantothenate biosynthesis in Anaerovibrio slackiae

Class: Cofactor biosynthesis. Proteins placed by automatic annotation (unreviewed entries).

Sub-pathway: (R)-pantoate from 3-methyl-2-oxobutanoate
Step 1 of 2: 3-methyl-2-oxobutanoate hydroxymethyltransferase (EC 2.1.2.11). Genes: panB (FYJ84_10585, A0A6I2UK73)
  (6R)-5,10-methylene-5,6,7,8-tetrahydrofolate + 3-methyl-2-oxobutanoate + H2O = 2-dehydropantoate + (6S)-5,6,7,8-tetrahydrofolate [RHEA:11824]
Step 2 of 2: 2-dehydropantoate 2-reductase (EC 1.1.1.169). Genes: FYJ84_13705 (A0A6I2UJV4)
  (R)-pantoate + NADP(+) = 2-dehydropantoate + NADPH + H(+) [RHEA:16233]

Sub-pathway: beta-alanine from L-aspartate
Step 1 of 1: aspartate 1-decarboxylase (EC 4.1.1.11). Genes: panD (FYJ84_05730, A0A6I2UG23)
  L-aspartate + H(+) = beta-alanine + CO2 [RHEA:19497]

Sub-pathway: (R)-pantothenate from (R)-pantoate and beta-alanine
Step 1 of 1: pantoate--beta-alanine ligase (AMP-forming) (EC 6.3.2.1). Genes: panC (FYJ84_05735, A0A6I2UF51)
  (R)-pantoate + beta-alanine + ATP = (R)-pantothenate + AMP + diphosphate + H(+) [RHEA:10912]
